Pathway: Histidine metabolism - Colletotrichum lupini
KEGG pathway clup00340
Organism: Colletotrichum lupini (Eukaryotes > Fungi > Ascomycetes > Sordariomycetes)
The steps and any description are KEGG's general ones. This genome's genes are matched to them by orthology.
Only part of this genome's gene assignments is listed here.
Class: Metabolism > Amino acid metabolism

Histidine biosynthesis, PRPP => histidine (module M00026, complete in this genome):
(1) 5-Phospho-alpha-D-ribose 1-diphosphate <=> 1-(5-Phospho-D-ribosyl)-ATP. 1-(5-Phospho-D-ribosyl)-ATP + Diphosphate <=> ATP + 5-Phospho-alpha-D-ribose 1-diphosphate (R01071, EC 2.4.2.17). Catalysed by ATP phosphoribosyltransferase: CLUP02_06024.
(2) 1-(5-Phospho-D-ribosyl)-ATP => Phosphoribosyl-AMP. 1-(5-Phospho-D-ribosyl)-ATP + H2O <=> Phosphoribosyl-AMP + Diphosphate (R04035, EC 3.6.1.31). Catalysed by phosphoribosyl-ATP pyrophosphohydrolase / phosphoribosyl-AMP cyclohydrolase / histidinol dehydrogenase: CLUP02_13698.
(3) Phosphoribosyl-AMP => 5-(5-Phospho-D-ribosylaminoformimino)-1-(5-phosphoribosyl)-imidazole-4-carboxamide. Phosphoribosyl-AMP + H2O <=> 5-(5-Phospho-D-ribosylaminoformimino)-1-(5-phosphoribosyl)-imidazole-4-carboxamide (R04037, EC 3.5.4.19). Catalysed by phosphoribosyl-ATP pyrophosphohydrolase / phosphoribosyl-AMP cyclohydrolase / histidinol dehydrogenase: CLUP02_13698.
(4) 5-(5-Phospho-D-ribosylaminoformimino)-1-(5-phosphoribosyl)-imidazole-4-carboxamide <=> N-(5'-Phospho-D-1'-ribulosylformimino)-5-amino-1-(5''-phospho-D-ribosyl)-4-imidazolecarboxamide (R04640, EC 5.3.1.16). Catalysed by phosphoribosylformimino-5-aminoimidazole carboxamide ribotide isomerase: CLUP02_03964.
(5) N-(5'-Phospho-D-1'-ribulosylformimino)-5-amino-1-(5''-phospho-D-ribosyl)-4-imidazolecarboxamide => D-erythro-1-(Imidazol-4-yl)glycerol 3-phosphate. N-(5'-Phospho-D-1'-ribulosylformimino)-5-amino-1-(5''-phospho-D-ribosyl)-4-imidazolecarboxamide + L-Glutamine <=> D-erythro-1-(Imidazol-4-yl)glycerol 3-phosphate + 1-(5'-Phosphoribosyl)-5-amino-4-imidazolecarboxamide + L-Glutamate (R04558, EC 4.3.2.10). Catalysed by imidazole glycerol-phosphate synthase: CLUP02_10440.
(6) D-erythro-1-(Imidazol-4-yl)glycerol 3-phosphate => 3-(Imidazol-4-yl)-2-oxopropyl phosphate. D-erythro-1-(Imidazol-4-yl)glycerol 3-phosphate <=> 3-(Imidazol-4-yl)-2-oxopropyl phosphate + H2O (R03457, EC 4.2.1.19). Catalysed by imidazoleglycerol-phosphate dehydratase: CLUP02_08109.
(7) 3-(Imidazol-4-yl)-2-oxopropyl phosphate <=> L-Histidinol phosphate. L-Histidinol phosphate + 2-Oxoglutarate <=> 3-(Imidazol-4-yl)-2-oxopropyl phosphate + L-Glutamate (R03243, EC 2.6.1.9). Catalysed by histidinol-phosphate aminotransferase: CLUP02_17512.
(8) L-Histidinol phosphate => L-Histidinol. L-Histidinol phosphate + H2O <=> L-Histidinol + Orthophosphate (R03013, EC 3.1.3.15). Catalysed by histidinol-phosphatase (PHP family): CLUP02_15219.
(9) L-Histidinol => L-Histidinal. L-Histidinol + NAD+ <=> L-Histidinal + NADH + H+ (R03012, EC 1.1.1.23). Catalysed by histidinol dehydrogenase: CLUP02_02032; phosphoribosyl-ATP pyrophosphohydrolase / phosphoribosyl-AMP cyclohydrolase / histidinol dehydrogenase: CLUP02_13698.
(10) L-Histidinal => L-Histidine. L-Histidinal + H2O + NAD+ <=> L-Histidine + NADH + H+ (R01163, EC 1.1.1.23). Catalysed by histidinol dehydrogenase: CLUP02_02032; phosphoribosyl-ATP pyrophosphohydrolase / phosphoribosyl-AMP cyclohydrolase / histidinol dehydrogenase: CLUP02_13698.

Ergothioneine biosynthesis, fungi, histidine => ergothioneine (module M01061, complete in this genome):
(1) L-Histidine => Hercynine. L-Histidine + 3 S-Adenosyl-L-methionine + H+ <=> Hercynine + 3 S-Adenosyl-L-homocysteine (R01169, EC 2.1.1.44). Catalysed by L-histidine Nalpha-methyltransferase / hercynylcysteine S-oxide synthase: CLUP02_15291.
(2) Hercynine => S-(Hercyn-2-yl)-L-cysteine S-oxide. Hercynine + L-Cysteine + Oxygen <=> S-(Hercyn-2-yl)-L-cysteine S-oxide + H2O (R11014, EC 1.21.3.10). Catalysed by L-histidine Nalpha-methyltransferase / hercynylcysteine S-oxide synthase: CLUP02_15291.
(3) S-(Hercyn-2-yl)-L-cysteine S-oxide => Ergothioneine. S-(Hercyn-2-yl)-L-cysteine S-oxide + Reduced acceptor <=> Ergothioneine + Pyruvate + Ammonia + Acceptor (R11023, EC 4.4.1.36). Catalysed by hercynylcysteine S-oxide lyase: CLUP02_09093, CLUP02_15864.

Further reactions:
Imidazole-4-acetaldehyde => Imidazole-4-acetate. Imidazole-4-acetaldehyde + NAD+ + H2O <=> Imidazole-4-acetate + NADH + H+ (R04065, EC 1.2.1.3). Catalysed by aldehyde dehydrogenase (NAD+): CLUP02_01435, CLUP02_02053, CLUP02_14397, CLUP02_17224.
N-Methylhistamine => Methylimidazole acetaldehyde. N-Methylhistamine + H2O + Oxygen <=> Methylimidazole acetaldehyde + Ammonia + Hydrogen peroxide (R04674, EC 1.4.3.4). Catalysed by monoamine oxidase: CLUP02_02061, CLUP02_16171.
Carnosine => beta-Alanyl-N(pi)-methyl-L-histidine. S-Adenosyl-L-methionine + Carnosine <=> S-Adenosyl-L-homocysteine + beta-Alanyl-N(pi)-methyl-L-histidine (R02144, EC 2.1.1.22). Catalysed by carnosine N-methyltransferase: CLUP02_09987.

Modules complete in this genome:
Histidine biosynthesis, PRPP => histidine (M00026)
Ergothioneine biosynthesis, fungi, histidine => ergothioneine (M01061)
